# PH01000941G0090 targets

Organism: Phyllostachys heterocycla
Source: PlantRegMap
Method: promoter motif matches that lie in conserved elements or pass the FunTFBS conservation filter

Targets with a functional binding site (FunTFBS) (29):
PH01000015G0640, PH01000023G1400, PH01000026G2140, PH01000061G0830, PH01000141G0380, PH01000185G0650, PH01000188G1090, PH01000207G0080, PH01000222G0180, PH01000364G0650, PH01000492G0610, PH01000519G0840, PH01000607G0660, PH01000653G0700, PH01000668G0080, PH01000721G0380, PH01000891G0190, PH01001015G0560, PH01001036G0580, PH01001170G0500, PH01001206G0080, PH01001355G0300, PH01001634G0200, PH01002778G0060, PH01003422G0180,
PH01003422G0190, PH01003772G0030, PH01004757G0020, PH01005083G0010

Targets with a motif in a conserved element (60):
PH01000891G0360, PH01000398G0300, PH01000002G4250, PH01004128G0010, PH01001119G0310, PH01001038G0430, PH01000001G4990, PH01000023G0550, PH01000014G1430, PH01001098G0440, PH01000771G0310, PH01000936G0260, PH01000322G0510, PH01001686G0150, PH01004279G0020, PH01003289G0150, PH01001993G0120, PH01000570G0850, PH01000000G4160, PH01001343G0440, PH01000045G1330, PH01001550G0050, PH01000624G0340, PH01000630G0150, PH01001247G0490,
PH01000099G1140, PH01000141G0870, PH01001260G0170, PH01000316G0900, PH01000018G1610, PH01000908G0170, PH01000871G0250, PH01000801G0150, PH01003190G0100, PH01000021G1500, PH01002426G0230, PH01004222G0040, PH01000691G0680, PH01002492G0180, PH01002105G0190, PH01001260G0160, PH01000251G0250, PH01000310G0500, PH01004339G0030, PH01001123G0290, PH01000353G1180, PH01001803G0260, PH01001382G0160, PH01000114G0030, PH01001299G0500,
PH01000225G1470, PH01000223G0420, PH01002764G0170, PH01001382G0170, PH01000051G1770, PH01002513G0060, PH01000005G2890, PH01000001G1670, PH01000206G1340, PH01000569G0440
